Organism: Utricularia gibba
Source: MapMan bin assignment (PLAZA 5.0)

Component SGT2 (1):
unitig_749.g13933

MapMan bin: Protein translocation > endoplasmic reticulum > GET post-translational insertion system > GET4-GET5 scaffold subcomplex
Identifier: 23.3.2.3
Parent bin: Protein translocation > endoplasmic reticulum > GET post-translational insertion system
Child terms with annotated genes: Protein translocation > endoplasmic reticulum > GET post-translational insertion system > GET4-GET5 scaffold subcomplex > component SGT2 (1)
